Acetobacter pasteurianus IFO 3283-01-42C

Carbohydrate-active enzymes of this genome, by CAZy family (locus or protein name [GenBank protein]).
Taxonomy ID: 634458
Lineage: cellular organisms; Bacteria; Pseudomonadati; Pseudomonadota; Alphaproteobacteria; Acetobacterales; Acetobacteraceae; Acetobacter; Acetobacter pasteurianus
Glycoside Hydrolases (GH) in 18 proteins; GlycosylTransferases (GT) in 44 proteins; Carbohydrate Esterases (CE) in 3 proteins; Carbohydrate-Binding Modules (CBM) in 5 proteins

GH13 (1): APA42C_20790 [BAI18422.1]
GH20 (1): APA42C_04270 [BAI16866.1]
GH23 (5): APA42C_04000 [BAI16839.1]; APA42C_23030 [BAI18638.1]; APA42C_12090 [BAI17644.1]; APA42C_22950 [BAI18630.1]; APA42C_25460 [BAI18872.1]
GH24 (1): APA42C_19980 [BAI18341.1]
GH37 (1): APA42C_12690 [BAI17703.1]
GH94 (1): APA42C_13220 [BAI17756.1]
GH103 (1): APA42C_11420 [BAI17577.1]
GH144 (1): APA42C_24960 [BAI18823.1]
GH186 (1): APA42C_00470 (MdoG) [BAI16492.1]
GHnc (1): APA42C_42740 [BAI19282.1]
GT2 (11): APA42C_00480 (MdoH) [BAI16493.1]; APA42C_01990 [BAI16641.1]; APA42C_02460 [BAI16686.1]; APA42C_15510 [BAI17911.1]; APA42C_16880 [BAI18039.1]; APA42C_17550 [BAI18105.1]; APA42C_17560 [BAI18106.1]; APA42C_17600 [BAI18110.1]; APA42C_21220 [BAI18458.1]; APA42C_24580 [BAI18786.1]; APA42C_25940 [BAI18913.1]
GT2+GT4 (1): APA42C_02360 [BAI16676.1]
GT2+GTnc (1): APA42C_24442 [BAI18771.1]
GT4 (10): APA42C_08730 [BAI17308.1]; APA42C_17350 [BAI18085.1]; APA42C_19330 [BAI18279.1]; APA42C_19710 [BAI18316.1]; APA42C_24420 [BAI18769.1]; APA42C_25840 [BAI18903.1]; APA42C_25970 [BAI18916.1]; APA42C_41620 [BAI19170.1]; APA42C_17650 [BAI18113.1]; APA42C_19340 [BAI18280.1]
GT4+GT2 (1): APA42C_26490 [BAI18966.1]
GT4+GT4 (1): APA42C_26470 [BAI18964.1]
GT5 (1): APA42C_20820 [BAI18425.1]
GT9 (2): APA42C_19690 [BAI18314.1]; APA42C_17340 [BAI18084.1]
GT17+CBM47 (1): APA42C_18270 [BAI18174.1]
GT19 (1): APA42C_17390 [BAI18089.1]
GT20 (1): APA42C_02340 [BAI16674.1]
GT21 (1): APA42C_03950 [BAI16834.1]
GT28 (1): APA42C_18990 [BAI18245.1]
GT30 (1): APA42C_11670 [BAI17602.1]
GT51 (1): APA42C_00650 [BAI16510.1]
GT84+GH189 (1): APA42C_13210 (fragment) [BAI17755.1]
GT112 (2): APA42C_04310 [BAI16870.1]; APA42C_01510 [BAI16594.1]
GT119 (2): APA42C_00720 (RodA) [BAI16517.1]; APA42C_18980 (FtsW) [BAI18244.1]
GTnc (1): APA42C_03500 [BAI16789.1]
CE4 (1): APA42C_12940 [BAI17728.1]
CE9 (1): APA42C_00490 [BAI16494.1]
CE11 (1): APA42C_19060 [BAI18252.1]
CBM47 (1): APA42C_08870 [BAI17322.1]
CBM48+GH13 (3): APA42C_20800 [BAI18423.1]; APA42C_20810 [BAI18424.1]; APA42C_20830 [BAI18426.1]